Organism: Venturia inaequalis. Proteins placed by automatic annotation (unreviewed entries).

Sub-pathway: glycerone phosphate from glycerol (oxidative route)
Step 2 of 2: glycerone kinase (EC 2.7.1.29); triokinase (EC 2.7.1.28). Genes: EG327_009627 (A0A8H3VN34)
  dihydroxyacetone + ATP = dihydroxyacetone phosphate + ADP + H(+) [RHEA:15773]
  D-glyceraldehyde + ATP = D-glyceraldehyde 3-phosphate + ADP + H(+) [RHEA:13941]

Pathway: glycerol fermentation (polyol metabolism) in Venturia inaequalis.
